Organism: Zea mays
Source: MapMan bin assignment (MapMan store resource 537)

Genes assigned to this bin (3):
- LOC103649912 (RING-box protein 1a)
- LOC100192928 (uncharacterized LOC100192928)
- LOC103634739 (RING-box protein 1-like)

MapMan bin: Protein homeostasis > ubiquitin-proteasome system > ubiquitin-fold protein conjugation > RUB/NEDD8 conjugation (neddylation) > RUB ligase E3 activities > RUB ligase E3 protein (RBX1)
Identifier: 19.2.2.3.4.1
Parent bin: Protein homeostasis > ubiquitin-proteasome system > ubiquitin-fold protein conjugation > RUB/NEDD8 conjugation (neddylation) > RUB ligase E3 activities
